FMN biosynthesis in Paramesorhizobium deserti

Class: Cofactor biosynthesis. Proteins placed by automatic annotation (unreviewed entries).

Sub-pathway: FMN from riboflavin (ATP route)
Step 1 of 1: riboflavin kinase (EC 2.7.1.26); FAD synthase (EC 2.7.7.2). Genes: ATN84_02090 (A0A135HZJ8)
  riboflavin + ATP = FMN + ADP + H(+) [RHEA:14357]
  FMN + ATP + H(+) = FAD + diphosphate [RHEA:17237]
